Pathway: Flavonoid biosynthesis - Populus nigra (Lombardy poplar)
KEGG pathway pnz00941
Organism: Populus nigra (Lombardy poplar) (Eukaryotes > Plants > Eudicots > Willow family)
Projected from a reference pathway through KEGG orthologs, so not all of it need apply to this organism.
Class: Metabolism > Biosynthesis of other secondary metabolites

Flavonoid biosynthesis, naringenin => pelargonidin (module M00138, complete in this genome):
1. Naringenin => Dihydrokaempferol. Naringenin + 2-Oxoglutarate + Oxygen <=> Dihydrokaempferol + Succinate + CO2 (R02444, EC 1.14.11.9). Catalysed by naringenin 3-dioxygenase: 133694454, 133695417, 133706043.
2. Dihydrokaempferol => cis-3,4-Leucopelargonidin. cis-3,4-Leucopelargonidin + NADP+ <=> Dihydrokaempferol + NADPH + H+ (R03123, EC 1.1.1.219). Catalysed by bifunctional dihydroflavonol 4-reductase/flavanone 4-reductase: 133692256, 133695487.
3. cis-3,4-Leucopelargonidin => Pelargonidin. cis-3,4-Leucopelargonidin + 2-Oxoglutarate + Oxygen <=> Pelargonidin + Succinate + CO2 + 2 H2O (R04276, EC 1.14.20.4). Catalysed by anthocyanidin synthase: 133677023, 133702231.

Flavanone biosynthesis, p-coumaroyl-CoA => liquiritigenin (module M00940, partly present):
1. p-Coumaroyl-CoA => Isoliquiritigenin. p-Coumaroyl-CoA + 3 Malonyl-CoA + NADPH + H+ <=> Isoliquiritigenin + 4 CoA + 3 CO2 + NADP+ + H2O (R06568, EC 2.3.1.170). Catalysed by chalcone synthase: 133678369, 133680869, 133680870, 133681977, 133701260, 133701261, 133701262.
2. Isoliquiritigenin <=> Liquiritigenin (R06556, EC 5.5.1.6). Catalysed by chalcone isomerase: 133706174.

Further reactions:
- Naringenin => Eriodictyol. Naringenin + [Reduced NADPH---hemoprotein reductase] + Oxygen <=> Eriodictyol + [Oxidized NADPH---hemoprotein reductase] + H2O (R02442, EC 1.14.14.81, 1.14.14.82). Catalysed by flavonoid 3'-monooxygenase: 133669732; flavonoid 3',5'-hydroxylase: 133679398, 133688617.
- Luteolin => Tricetin. Luteolin + [Reduced NADPH---hemoprotein reductase] + Oxygen <=> Tricetin + [Oxidized NADPH---hemoprotein reductase] + H2O (R10260, EC 1.14.14.81). Catalysed by flavonoid 3',5'-hydroxylase: 133679398, 133688617.
- Eriodictyol => Taxifolin. Eriodictyol + 2-Oxoglutarate + Oxygen <=> Taxifolin + Succinate + CO2 (R03640, EC 1.14.11.9). Catalysed by naringenin 3-dioxygenase: 133694454, 133695417, 133706043.
- Taxifolin => Quercetin. Taxifolin + 2-Oxoglutarate + Oxygen <=> Quercetin + Succinate + CO2 + H2O (R02160, EC 1.14.20.6). Catalysed by flavonol synthase: 133667861, 133691434, 133698353, 133698860.
- Quercetin => Myricetin. Quercetin + [Reduced NADPH---hemoprotein reductase] + Oxygen <=> Myricetin + [Oxidized NADPH---hemoprotein reductase] + H2O (R10258, EC 1.14.14.81). Catalysed by flavonoid 3',5'-hydroxylase: 133679398, 133688617.
- Taxifolin => Leucocyanidin. Leucocyanidin + NADP+ <=> Taxifolin + NADPH + H+ (R03636, EC 1.1.1.219). Catalysed by bifunctional dihydroflavonol 4-reductase/flavanone 4-reductase: 133692256, 133695487.
- Leucocyanidin => Cyanidin. Cyanidin + Succinate + CO2 + 2 H2O <=> Leucocyanidin + 2-Oxoglutarate + Oxygen + H+ (R05036, EC 1.14.20.4). Catalysed by anthocyanidin synthase: 133677023, 133702231.
- Cyanidin => (-)-Epicatechin. (-)-Epicatechin + 2 NADP+ <=> Cyanidin + 2 NADPH + H+ (R06542, EC 1.3.1.77). Catalysed by anthocyanidin reductase: 133699702, 133703010.
- Leucocyanidin => Taxifolin. Leucocyanidin + 2-Oxoglutarate + Oxygen <=> Taxifolin + Succinate + CO2 + H2O (R05723, EC 1.14.20.4). Catalysed by anthocyanidin synthase: 133677023, 133702231.
- Taxifolin => Dihydromyricetin. Taxifolin + [Reduced NADPH---hemoprotein reductase] + Oxygen <=> Dihydromyricetin + [Oxidized NADPH---hemoprotein reductase] + H2O (R03639, EC 1.14.14.81). Catalysed by flavonoid 3',5'-hydroxylase: 133679398, 133688617.
- Dihydromyricetin => Leucodelphinidin. Leucodelphinidin + NADP+ <=> Dihydromyricetin + NADPH + H+ (R05038, EC 1.1.1.219). Catalysed by bifunctional dihydroflavonol 4-reductase/flavanone 4-reductase: 133692256, 133695487.
- Leucodelphinidin => Delphinidin. Delphinidin + Succinate + CO2 + 2 H2O <=> Leucodelphinidin + 2-Oxoglutarate + Oxygen + H+ (R05037, EC 1.14.20.4). Catalysed by anthocyanidin synthase: 133677023, 133702231.
- Delphinidin => (-)-Epigallocatechin. (-)-Epigallocatechin + 2 NADP+ <=> Delphinidin + 2 NADPH + H+ (R06543, EC 1.3.1.77). Catalysed by anthocyanidin reductase: 133699702, 133703010.
- Leucodelphinidin => (+)-Gallocatechin. Leucodelphinidin + NADPH + H+ <=> (+)-Gallocatechin + NADP+ + H2O (R06533, EC 1.17.1.3). Catalysed by leucoanthocyanidin reductase: 133675876, 133697221, 133704982.
- Dihydromyricetin => Myricetin. Dihydromyricetin + 2-Oxoglutarate + Oxygen <=> Myricetin + Succinate + CO2 + H2O (R06539, EC 1.14.20.6). Catalysed by flavonol synthase: 133667861, 133691434, 133698353, 133698860.
- Leucocyanidin => (+)-Catechin. Leucocyanidin + NADPH + H+ <=> (+)-Catechin + NADP+ + H2O (R06532, EC 1.17.1.3). Catalysed by leucoanthocyanidin reductase: 133675876, 133697221, 133704982.
- Eriodictyol => Luteoforol. Luteoforol + NADP+ <=> Eriodictyol + NADPH + H+ (R04901, EC 1.1.1.234). Catalysed by bifunctional dihydroflavonol 4-reductase/flavanone 4-reductase: 133692256, 133695487.
- Eriodictyol => Pentahydroxyflavanone. Eriodictyol + [Reduced NADPH---hemoprotein reductase] + Oxygen <=> Pentahydroxyflavanone + [Oxidized NADPH---hemoprotein reductase] + H2O (R04902, EC 1.14.14.81). Catalysed by flavonoid 3',5'-hydroxylase: 133679398, 133688617.
- Pentahydroxyflavanone => Dihydromyricetin. Pentahydroxyflavanone + 2-Oxoglutarate + Oxygen <=> Dihydromyricetin + Succinate + CO2 (R05039, EC 1.14.11.9). Catalysed by naringenin 3-dioxygenase: 133694454, 133695417, 133706043.
- Eriodictyol => Luteolin. Eriodictyol + [Reduced NADPH---hemoprotein reductase] + Oxygen <=> Luteolin + [Oxidized NADPH---hemoprotein reductase] + 2 H2O (R12279, EC 1.14.19.76). Catalysed by flavone synthase II: 133669480, 133669482, 133669583.
- Apigenin => Luteolin. Apigenin + [Reduced NADPH---hemoprotein reductase] + Oxygen <=> Luteolin + [Oxidized NADPH---hemoprotein reductase] + H2O (R06537, EC 1.14.14.81, 1.14.14.82). Catalysed by flavonoid 3'-monooxygenase: 133669732; flavonoid 3',5'-hydroxylase: 133679398, 133688617.
- Naringenin => Apiforol. Naringenin + NADPH + H+ <=> Apiforol + NADP+ (R06610, EC 1.1.1.234). Catalysed by bifunctional dihydroflavonol 4-reductase/flavanone 4-reductase: 133692256, 133695487.
- Naringenin => Apigenin. Naringenin + [Reduced NADPH---hemoprotein reductase] + Oxygen <=> Apigenin + [Oxidized NADPH---hemoprotein reductase] + 2 H2O (R12278, EC 1.14.19.76). Catalysed by flavone synthase II: 133669480, 133669482, 133669583.
- Dihydrokaempferol => Taxifolin. Dihydrokaempferol + [Reduced NADPH---hemoprotein reductase] + Oxygen <=> Taxifolin + [Oxidized NADPH---hemoprotein reductase] + H2O (R03124, EC 1.14.14.81, 1.14.14.82). Catalysed by flavonoid 3'-monooxygenase: 133669732; flavonoid 3',5'-hydroxylase: 133679398, 133688617.
- Dihydrokaempferol => Kaempferol. Dihydrokaempferol + 2-Oxoglutarate + Oxygen <=> Kaempferol + Succinate + CO2 + H2O (R03126, EC 1.14.20.6). Catalysed by flavonol synthase: 133667861, 133691434, 133698353, 133698860.
- Kaempferol => Quercetin. Kaempferol + [Reduced NADPH---hemoprotein reductase] + Oxygen <=> Quercetin + [Oxidized NADPH---hemoprotein reductase] + H2O (R06538, EC 1.14.14.81, 1.14.14.82). Catalysed by flavonoid 3'-monooxygenase: 133669732; flavonoid 3',5'-hydroxylase: 133679398, 133688617.
- cis-3,4-Leucopelargonidin => Dihydrokaempferol. cis-3,4-Leucopelargonidin + 2-Oxoglutarate + Oxygen <=> Dihydrokaempferol + Succinate + CO2 + H2O (R06540, EC 1.14.20.4). Catalysed by anthocyanidin synthase: 133677023, 133702231.
- cis-3,4-Leucopelargonidin => Afzelechin. cis-3,4-Leucopelargonidin + NADPH + H+ <=> Afzelechin + NADP+ + H2O (R06615, EC 1.17.1.3). Catalysed by leucoanthocyanidin reductase: 133675876, 133697221, 133704982.
- Pelargonidin => (-)-Epiafzelechin. (-)-Epiafzelechin + 2 NADP+ <=> Pelargonidin + 2 NADPH + H+ (R06541, EC 1.3.1.77). Catalysed by anthocyanidin reductase: 133699702, 133703010.
- p-Coumaroyl-CoA => Naringenin chalcone. p-Coumaroyl-CoA + 3 Malonyl-CoA <=> Naringenin chalcone + 4 CoA + 3 CO2 (R01613, EC 2.3.1.74). Catalysed by chalcone synthase: 133678369, 133680869, 133680870, 133681977, 133701260, 133701261, 133701262.
- Naringenin chalcone => Naringenin. Naringenin <=> Naringenin chalcone (R02446, EC 5.5.1.6). Catalysed by chalcone isomerase: 133706174.
- p-Coumaroyl-CoA => 4-Coumaroylshikimate. p-Coumaroyl-CoA + Shikimate <=> CoA + 4-Coumaroylshikimate (R02416, EC 2.3.1.133). Catalysed by shikimate O-hydroxycinnamoyltransferase: 133673891, 133673900, 133674471, 133680952, 133688125, 133688661, 133693190, 133694239, 133695427, 133695736, 133701544, 133702778.
- 4-Coumaroylshikimate => 5-O-Caffeoylshikimic acid. 4-Coumaroylshikimate + [Reduced NADPH---hemoprotein reductase] + Oxygen <=> 5-O-Caffeoylshikimic acid + [Oxidized NADPH---hemoprotein reductase] + H2O (R06582, EC 1.14.14.96). Catalysed by 5-O-(4-coumaroyl)-D-quinate 3'-monooxygenase: 133677240, 133677726, 133690078.
- 5-O-Caffeoylshikimic acid => Caffeoyl-CoA. 5-O-Caffeoylshikimic acid + CoA <=> Caffeoyl-CoA + Shikimate (R07433, EC 2.3.1.133). Catalysed by shikimate O-hydroxycinnamoyltransferase: 133673891, 133673900, 133674471, 133680952, 133688125, 133688661, 133693190, 133694239, 133695427, 133695736, 133701544, 133702778.
- Caffeoyl-CoA => Feruloyl-CoA. S-Adenosyl-L-methionine + Caffeoyl-CoA <=> S-Adenosyl-L-homocysteine + Feruloyl-CoA (R01942, EC 2.1.1.104). Catalysed by caffeoyl-CoA O-methyltransferase: 133673899, 133679637, 133680529, 133696094, 133704683.
- Feruloyl-CoA => Homoeriodictyol chalcone. Feruloyl-CoA + 3 Malonyl-CoA <=> Homoeriodictyol chalcone + 4 CoA + 3 CO2 (R07989, EC 2.3.1.74). Catalysed by chalcone synthase: 133678369, 133680869, 133680870, 133681977, 133701260, 133701261, 133701262.
- Caffeoyl-CoA => Eriodictyol chalcone. Caffeoyl-CoA + 3 Malonyl-CoA <=> Eriodictyol chalcone + 4 CoA + 3 CO2 (R07988, EC 2.3.1.74). Catalysed by chalcone synthase: 133678369, 133680869, 133680870, 133681977, 133701260, 133701261, 133701262.
- p-Coumaroyl-CoA => p-Coumaroyl quinic acid. p-Coumaroyl-CoA + Quinate <=> CoA + p-Coumaroyl quinic acid (R07432, EC 2.3.1.133). Catalysed by shikimate O-hydroxycinnamoyltransferase: 133673891, 133673900, 133674471, 133680952, 133688125, 133688661, 133693190, 133694239, 133695427, 133695736, 133701544, 133702778.
- p-Coumaroyl quinic acid => Chlorogenate. p-Coumaroyl quinic acid + [Reduced NADPH---hemoprotein reductase] + Oxygen <=> Chlorogenate + [Oxidized NADPH---hemoprotein reductase] + H2O (R04342, EC 1.14.14.96). Catalysed by 5-O-(4-coumaroyl)-D-quinate 3'-monooxygenase: 133677240, 133677726, 133690078.
- Chlorogenate => Caffeoyl-CoA. Caffeoyl-CoA + Quinate <=> CoA + Chlorogenate (R01945, EC 2.3.1.133). Catalysed by shikimate O-hydroxycinnamoyltransferase: 133673891, 133673900, 133674471, 133680952, 133688125, 133688661, 133693190, 133694239, 133695427, 133695736, 133701544, 133702778.
- Dihydro-4-coumaroyl-CoA => Phloretin. Dihydro-4-coumaroyl-CoA + 3 Malonyl-CoA <=> Phloretin + 4 CoA + 3 CO2 (R12117, EC 2.3.1.74). Catalysed by chalcone synthase: 133678369, 133680869, 133680870, 133681977, 133701260, 133701261, 133701262.
- Butein <=> Butin (R07995, EC 5.5.1.6). Catalysed by chalcone isomerase: 133706174.
- Butin => Fustin. Butin + 2-Oxoglutarate + Oxygen <=> Fustin + Succinate + CO2 (R07997, EC 1.14.11.9). Catalysed by naringenin 3-dioxygenase: 133694454, 133695417, 133706043.
- Fustin => Fisetinidol-4beta-ol. Fisetinidol-4beta-ol + NADP+ <=> Fustin + NADPH + H+ (R07999, EC 1.1.1.219). Catalysed by bifunctional dihydroflavonol 4-reductase/flavanone 4-reductase: 133692256, 133695487.
- Liquiritigenin => Garbanzol. Liquiritigenin + 2-Oxoglutarate + Oxygen <=> Garbanzol + Succinate + CO2 (R07996, EC 1.14.11.9). Catalysed by naringenin 3-dioxygenase: 133694454, 133695417, 133706043.
- Garbanzol => 5-Deoxyleucopelargonidin. 5-Deoxyleucopelargonidin + NADP+ <=> Garbanzol + NADPH + H+ (R07998, EC 1.1.1.219). Catalysed by bifunctional dihydroflavonol 4-reductase/flavanone 4-reductase: 133692256, 133695487.
- Garbanzol => Fustin. Garbanzol + [Reduced NADPH---hemoprotein reductase] + Oxygen <=> Fustin + [Oxidized NADPH---hemoprotein reductase] + H2O (R08032, EC 1.14.14.82). Catalysed by flavonoid 3'-monooxygenase: 133669732.
- Liquiritigenin => Butin. Liquiritigenin + [Reduced NADPH---hemoprotein reductase] + Oxygen <=> Butin + [Oxidized NADPH---hemoprotein reductase] + H2O (R08002, EC 1.14.14.82). Catalysed by flavonoid 3'-monooxygenase: 133669732.
- Liquiritigenin => 7,4'-Dihydroxyflavone. Liquiritigenin + [Reduced NADPH---hemoprotein reductase] + Oxygen <=> 7,4'-Dihydroxyflavone + [Oxidized NADPH---hemoprotein reductase] + 2 H2O (R12277, EC 1.14.19.76). Catalysed by flavone synthase II: 133669480, 133669482, 133669583.
- Cinnamoyl-CoA => Pinocembrin chalcone. Cinnamoyl-CoA + 3 Malonyl-CoA <=> Pinocembrin chalcone + 4 CoA + 3 CO2 (R07987, EC 2.3.1.74). Catalysed by chalcone synthase: 133678369, 133680869, 133680870, 133681977, 133701260, 133701261, 133701262.
- Pinocembrin chalcone <=> Pinocembrin (R07990, EC 5.5.1.6). Catalysed by chalcone isomerase: 133706174.
- Pinocembrin => Pinobanksin. Pinocembrin + 2-Oxoglutarate + Oxygen <=> Pinobanksin + Succinate + CO2 (R07993, EC 1.14.11.9). Catalysed by naringenin 3-dioxygenase: 133694454, 133695417, 133706043.
- Pinobanksin => Galangin. Pinobanksin + 2-Oxoglutarate + Oxygen <=> Galangin + Succinate + CO2 + H2O (R08082, EC 1.14.20.6). Catalysed by flavonol synthase: 133667861, 133691434, 133698353, 133698860.
- Cinnamoyl-CoA => p-Coumaroyl-CoA. Cinnamoyl-CoA + [Reduced NADPH---hemoprotein reductase] + Oxygen <=> p-Coumaroyl-CoA + [Oxidized NADPH---hemoprotein reductase] + H2O (R08815, EC 1.14.14.91). Catalysed by trans-cinnamate 4-monooxygenase: 133669123, 133674605, 133706363.

Modules complete in this genome:
- Flavanone biosynthesis, phenylalanine => naringenin (M00137)
- Flavonoid biosynthesis, naringenin => pelargonidin (M00138)
